Organism: Cercospora berteroae. Proteins placed by automatic annotation (unreviewed entries).

Sub-pathway: (R)-pantoate from 3-methyl-2-oxobutanoate
Step 1 of 2: 3-methyl-2-oxobutanoate hydroxymethyltransferase (EC 2.1.2.11). Genes: CBER1_01891 (A0A2S6BQ34)
  (6R)-5,10-methylene-5,6,7,8-tetrahydrofolate + 3-methyl-2-oxobutanoate + H2O = 2-dehydropantoate + (6S)-5,6,7,8-tetrahydrofolate [RHEA:11824]

Sub-pathway: (R)-pantothenate from (R)-pantoate and beta-alanine
Step 1 of 1: pantoate--beta-alanine ligase (AMP-forming) (EC 6.3.2.1). Genes: CBER1_02263 (A0A2S6CB03)
  (R)-pantoate + beta-alanine + ATP = (R)-pantothenate + AMP + diphosphate + H(+) [RHEA:10912]

Pathway: (R)-pantothenate biosynthesis (cofactor biosynthesis) in Cercospora berteroae.
